Organism: Acinetobacter rongchengensis. Proteins placed by automatic annotation (unreviewed entries).

Sub-pathway: L-histidine from 5-phospho-alpha-D-ribose 1-diphosphate
Step 1 of 9: ATP phosphoribosyltransferase (EC 2.4.2.17). Genes: hisG (D7V20_15280, A0A3A8END4)
  1-(5-phospho-beta-D-ribosyl)-ATP + diphosphate = 5-phospho-alpha-D-ribose 1-diphosphate + ATP [RHEA:18473]
Step 3 of 9: phosphoribosyl-AMP cyclohydrolase (EC 3.5.4.19); phosphoribosyl-ATP diphosphatase (EC 3.6.1.31). Genes: hisI (D7V20_01970, A0A3A8FGZ4)
  1-(5-phospho-beta-D-ribosyl)-5'-AMP + H2O = 1-(5-phospho-beta-D-ribosyl)-5-[(5-phospho-beta-D-ribosylamino)methylideneamino]imidazole-4-carboxamide [RHEA:20049]
  1-(5-phospho-beta-D-ribosyl)-ATP + H2O = 1-(5-phospho-beta-D-ribosyl)-5'-AMP + diphosphate + H(+) [RHEA:22828]
Step 4 of 9: 1-(5-phosphoribosyl)-5-[(5-phosphoribosylamino)methylideneamino]imidazole-4-carboxamide isomerase (EC 5.3.1.16). Genes: hisA (D7V20_02290, A0A3A8F2A9)
  1-(5-phospho-beta-D-ribosyl)-5-[(5-phospho-beta-D-ribosylamino)methylideneamino]imidazole-4-carboxamide = 5-[(5-phospho-1-deoxy-D-ribulos-1-ylimino)methylamino]-1-(5-phospho-beta-D-ribosyl)imidazole-4-carboxamide [RHEA:15469]
Step 5 of 9: imidazole glycerol-phosphate synthase (EC 4.3.2.10). Genes: hisF (D7V20_02315, A0A3A8FDL8)
  5-[(5-phospho-1-deoxy-D-ribulos-1-ylimino)methylamino]-1-(5-phospho-beta-D-ribosyl)imidazole-4-carboxamide + L-glutamine = D-erythro-1-(imidazol-4-yl)glycerol 3-phosphate + 5-amino-1-(5-phospho-beta-D-ribosyl)imidazole-4-carboxamide + L-glutamate + H(+) [RHEA:24793]
Step 5 of 9: imidazole glycerol-phosphate synthase (EC 4.3.2.10); glutaminase (EC 3.5.1.2). Genes: hisH (D7V20_02270, A0A3A8F0V9)
  5-[(5-phospho-1-deoxy-D-ribulos-1-ylimino)methylamino]-1-(5-phospho-beta-D-ribosyl)imidazole-4-carboxamide + L-glutamine = D-erythro-1-(imidazol-4-yl)glycerol 3-phosphate + 5-amino-1-(5-phospho-beta-D-ribosyl)imidazole-4-carboxamide + L-glutamate + H(+) [RHEA:24793]
  L-glutamine + H2O = L-glutamate + NH4(+) [RHEA:15889]
Step 6 of 9: imidazoleglycerol-phosphate dehydratase (EC 4.2.1.19). Genes: hisB (D7V20_02265, A0A3A8FDK7)
  D-erythro-1-(imidazol-4-yl)glycerol 3-phosphate = 3-(imidazol-4-yl)-2-oxopropyl phosphate + H2O [RHEA:11040]
Step 7 of 9: histidinol-phosphate transaminase (EC 2.6.1.9). Genes: hisC (D7V20_15270, A0A3A8EP51)
  L-histidinol phosphate + 2-oxoglutarate = 3-(imidazol-4-yl)-2-oxopropyl phosphate + L-glutamate [RHEA:23744]
Step 9 of 9: histidinol dehydrogenase (EC 1.1.1.23). Genes: hisD (D7V20_15275, A0A3A8ESG0)
  L-histidinol + 2 NAD(+) + H2O = L-histidine + 2 NADH + 3 H(+) [RHEA:20641]

Not placed at a step:
Other members. Genes: hisZ (D7V20_10035, A0A3A8ET26)

Pathway: L-histidine biosynthesis (amino-acid biosynthesis) in Acinetobacter rongchengensis.
